Organism: Corynebacterium phoceense. Proteins placed by automatic annotation (unreviewed entries).

Sub-pathway: thiamine phosphate from 4-amino-2-methyl-5-diphosphomethylpyrimidine and 4-methyl-5-(2-phosphoethyl)-thiazole
Step 1 of 1: thiamine phosphate synthase (EC 2.5.1.3); hydroxymethylpyrimidine kinase (EC 2.7.1.49); phosphooxymethylpyrimidine kinase (EC 2.7.4.7). Genes: EJK80_08765 (A0A540R6R8)
  4-methyl-5-(2-phosphooxyethyl)-thiazole + 4-amino-2-methyl-5-(diphosphooxymethyl)pyrimidine + H(+) = thiamine phosphate + diphosphate [RHEA:22328]
  2-[(2R,5Z)-2-carboxy-4-methylthiazol-5(2H)-ylidene]ethyl phosphate + 4-amino-2-methyl-5-(diphosphooxymethyl)pyrimidine + 2 H(+) = thiamine phosphate + CO2 + diphosphate [RHEA:47844]
  2-(2-carboxy-4-methylthiazol-5-yl)ethyl phosphate + 4-amino-2-methyl-5-(diphosphooxymethyl)pyrimidine + 2 H(+) = thiamine phosphate + CO2 + diphosphate [RHEA:47848]
  4-amino-5-hydroxymethyl-2-methylpyrimidine + ATP = 4-amino-2-methyl-5-(phosphooxymethyl)pyrimidine + ADP + H(+) [RHEA:23096]
  4-amino-2-methyl-5-(phosphooxymethyl)pyrimidine + ATP = 4-amino-2-methyl-5-(diphosphooxymethyl)pyrimidine + ADP [RHEA:19893]
Step 1 of 1: thiamine phosphate synthase (EC 2.5.1.3). Genes: thiE (EJK80_00415, A0A540RA23)
  2-[(2R,5Z)-2-carboxy-4-methylthiazol-5(2H)-ylidene]ethyl phosphate + 4-amino-2-methyl-5-(diphosphooxymethyl)pyrimidine + 2 H(+) = thiamine phosphate + CO2 + diphosphate [RHEA:47844]
  2-(2-carboxy-4-methylthiazol-5-yl)ethyl phosphate + 4-amino-2-methyl-5-(diphosphooxymethyl)pyrimidine + 2 H(+) = thiamine phosphate + CO2 + diphosphate [RHEA:47848]
  4-methyl-5-(2-phosphooxyethyl)-thiazole + 4-amino-2-methyl-5-(diphosphooxymethyl)pyrimidine + H(+) = thiamine phosphate + diphosphate [RHEA:22328]

Sub-pathway: thiamine diphosphate from thiamine phosphate
Step 1 of 1: thiamine-phosphate kinase (EC 2.7.4.16). Genes: thiL (EJK80_08420, A0A540R616)
  thiamine phosphate + ATP = thiamine diphosphate + ADP [RHEA:15913]

Not placed at a step:
Member: glycine oxidase (EC 1.4.3.19). Genes: thiO (EJK80_00420, A0A540RA19)
  glycine + O2 + H2O = glyoxylate + H2O2 + NH4(+) [RHEA:11532]
Member: thiazole synthase (EC 2.8.1.10). Genes: thiG (EJK80_00430, A0A540RA28)
  [ThiS sulfur-carrier protein]-C-terminal-Gly-aminoethanethioate + 2-iminoacetate + 1-deoxy-D-xylulose 5-phosphate = [ThiS sulfur-carrier protein]-C-terminal Gly-Gly + 2-[(2R,5Z)-2-carboxy-4-methylthiazol-5(2H)-ylidene]ethyl phosphate + 2 H2O + H(+) [RHEA:26297]

Pathway: thiamine diphosphate biosynthesis (cofactor biosynthesis) in Corynebacterium phoceense.
